Alpha-ribazole biosynthesis in Methylomonas methanica MC09

Class: Nucleoside biosynthesis. Proteins placed by automatic annotation (unreviewed entries).

Sub-pathway: alpha-ribazole from 5,6-dimethylbenzimidazole
Step 1 of 2: nicotinate-nucleotide--dimethylbenzimidazole phosphoribosyltransferase (EC 2.4.2.21). Genes: cobT (Metme_0230, F9ZZM0)
  5,6-dimethylbenzimidazole + nicotinate beta-D-ribonucleotide = alpha-ribazole 5'-phosphate + nicotinate + H(+) [RHEA:11196]
